AGORA2 Flavonifractor plautii ERR1022446: Propanoate metabolism
Organism: Flavonifractor plautii ERR1022446
7 reactions and 10 genes.

reaction | equation | compartment | EC | gene rule | PMID
S Propane 1 2 diol dehydratase | (S)-propane-1,2-diol => Water + Propanal | cytosol | 4.2.1.28 | ERR1022446.contigs.RAST.CDS.4353 or ERR1022446.contigs.RAST.CDS.4351 or ERR1022446.contigs.RAST.CDS.4352 | -
Acetoacetyl Coenzyme A:Acetate Coa-Transferase | Acetoacetate + ATP + Coenzyme A => Acetoacetyl-CoA + AMP + Diphosphate | cytosol | 6.2.1.16 | ERR1022446.contigs.RAST.CDS.2424 and unknown gene | -
Methylmalonyl-CoA mutase | Succinyl-CoA <=> (R)-methylmalonyl-CoA(5-) | cytosol | 5.4.99.2 | ERR1022446.contigs.RAST.CDS.3769 | -
methylmalonyl-CoA epimerase | (R)-methylmalonyl-CoA(5-) <=> (S)-methylmalonyl-CoA(5-) | cytosol | 5.1.99.1 | ERR1022446.contigs.RAST.CDS.3772 | -
2-Oxobutanoate formate lyase | 2-Oxobutanoate + Coenzyme A => Formate + Propanoyl-CoA | cytosol | 2.3.1.54 | ERR1022446.contigs.RAST.CDS.176 | -
Phosphate acetyltransferase | hydrogenphosphate + Propanoyl-CoA => Coenzyme A + Propanoyl phosphate | cytosol | 2.3.1.8 | ERR1022446.contigs.RAST.CDS.2998 or ERR1022446.contigs.RAST.CDS.765 | -
Propionate kinase | ADP + Propanoyl phosphate <=> ATP + Propionate | cytosol | 2.7.2.1 | ERR1022446.contigs.RAST.CDS.3289 | -

Genes: ERR1022446.contigs.RAST.CDS.4353, ERR1022446.contigs.RAST.CDS.4351, ERR1022446.contigs.RAST.CDS.4352, ERR1022446.contigs.RAST.CDS.2424, ERR1022446.contigs.RAST.CDS.3772, ERR1022446.contigs.RAST.CDS.3769, ERR1022446.contigs.RAST.CDS.176, ERR1022446.contigs.RAST.CDS.3289, ERR1022446.contigs.RAST.CDS.2998, ERR1022446.contigs.RAST.CDS.765